Organism: Paracoccus isoporae. Proteins placed by automatic annotation (unreviewed entries).

Member: glucose-6-phosphate isomerase (EC 5.3.1.9). Genes: pgi (SAMN05421538_10457, A0A1G7A7H1)
  alpha-D-glucose 6-phosphate = beta-D-fructose 6-phosphate [RHEA:11816]
Member: triose-phosphate isomerase (EC 5.3.1.1). Genes: tpiA (SAMN05421538_10549, A0A1G7BCA9)
  D-glyceraldehyde 3-phosphate = dihydroxyacetone phosphate [RHEA:18585]
Member: phosphoenolpyruvate carboxykinase (ATP) (EC 4.1.1.49). Genes: pckA (SAMN05421538_10110, A0A1G6SK39)
  oxaloacetate + ATP = phosphoenolpyruvate + ADP + CO2 [RHEA:18617]
Member: pyruvate carboxylase (EC 6.4.1.1). Genes: SAMN05421538_102248 (A0A1G6WZV4)
  hydrogencarbonate + pyruvate + ATP = oxaloacetate + ADP + phosphate + H(+) [RHEA:20844]

Pathway: gluconeogenesis (carbohydrate biosynthesis) in Paracoccus isoporae.
